Glycolysis / Gluconeogenesis - Mycobacterium malmoense
KEGG pathway mmam00010
Organism: Mycobacterium malmoense (Prokaryotes > Bacteria > Actinomycetota > Mycobacterium)
The steps and any description are KEGG's general ones. This genome's genes are matched to them by orthology.
Class: Metabolism > Carbohydrate metabolism

Glycolysis (Embden-Meyerhof pathway), glucose => pyruvate (module M00001, complete in this genome):
(1) alpha-D-Glucose => alpha-D-Glucose 6-phosphate. ATP + alpha-D-Glucose <=> ADP + alpha-D-Glucose 6-phosphate (R01786, EC 2.7.1.2). Catalysed by glucokinase: K3U93_04115. Alternatively: Polyphosphate + alpha-D-Glucose <=> Polyphosphate + alpha-D-Glucose 6-phosphate (R02189, EC 2.7.1.63). Catalysed by polyphosphate glucokinase: K3U93_08945.
(2) alpha-D-Glucose 6-phosphate <=> D-Fructose 6-phosphate (R13199, EC 5.3.1.9). Catalysed by glucose-6-phosphate isomerase: pgi (K3U93_19905).
(3) D-Fructose 6-phosphate => D-Fructose 1,6-bisphosphate. ATP + D-Fructose 6-phosphate <=> ADP + D-Fructose 1,6-bisphosphate (R00756, EC 2.7.1.11). Catalysed by 6-phosphofructokinase 2: K3U93_06505; ATP-dependent phosphofructokinase / diphosphate-dependent phosphofructokinase: K3U93_07515.
(4) D-Fructose 1,6-bisphosphate <=> Glycerone phosphate + D-Glyceraldehyde 3-phosphate (R01068, EC 4.1.2.13). Catalysed by fructose-bisphosphate aldolase, class I: K3U93_00595; fructose-bisphosphate aldolase, class II: fbaA (K3U93_02830).
(5) Glycerone phosphate <=> D-Glyceraldehyde 3-phosphate. D-Glyceraldehyde 3-phosphate <=> Glycerone phosphate (R01015, EC 5.3.1.1). Catalysed by triosephosphate isomerase (TIM): tpiA (K3U93_10215).
(6) D-Glyceraldehyde 3-phosphate <=> 3-Phospho-D-glyceroyl phosphate. D-Glyceraldehyde 3-phosphate + Orthophosphate + NAD+ <=> 3-Phospho-D-glyceroyl phosphate + NADH + H+ (R01061, EC 1.2.1.12). Catalysed by glyceraldehyde 3-phosphate dehydrogenase (phosphorylating): gap (K3U93_06380), gap (K3U93_10205).
(7) 3-Phospho-D-glyceroyl phosphate <=> 3-Phospho-D-glycerate. ATP + 3-Phospho-D-glycerate <=> ADP + 3-Phospho-D-glyceroyl phosphate (R01512, EC 2.7.2.3). Catalysed by phosphoglycerate kinase: K3U93_10210.
(8) 3-Phospho-D-glycerate <=> 2-Phospho-D-glycerate. 2-Phospho-D-glycerate <=> 3-Phospho-D-glycerate (R01518, EC 5.4.2.11). Catalysed by 2,3-bisphosphoglycerate-dependent phosphoglycerate mutase: K3U93_20950.
(9) 2-Phospho-D-glycerate <=> Phosphoenolpyruvate. 2-Phospho-D-glycerate <=> Phosphoenolpyruvate + H2O (R00658, EC 4.2.1.11). Catalysed by enolase 1/2/3: eno (K3U93_19350), eno (K3U93_00615), K3U93_07165.
(10) Phosphoenolpyruvate => Pyruvate. ATP + Pyruvate <=> ADP + Phosphoenolpyruvate (R00200, EC 2.7.1.40). Catalysed by pyruvate kinase: pyk (K3U93_11110).

Gluconeogenesis, oxaloacetate => fructose-6P (module M00003, complete in this genome):
(1) Oxaloacetate => Phosphoenolpyruvate. GTP + Oxaloacetate <=> GDP + Phosphoenolpyruvate + CO2 (R00431, EC 4.1.1.32). Catalysed by phosphoenolpyruvate carboxykinase (GTP): K3U93_01885. Alternatively: ITP + Oxaloacetate <=> IDP + Phosphoenolpyruvate + CO2 (R00726, EC 4.1.1.32). Catalysed by phosphoenolpyruvate carboxykinase (GTP): K3U93_01885.
(2) Phosphoenolpyruvate <=> 2-Phospho-D-glycerate. Reaction R00658 (eno, K3U93_07165), as in step 9 of module M00001.
(3) 2-Phospho-D-glycerate <=> 3-Phospho-D-glycerate. Reaction R01518 (K3U93_20950), as in step 8 of module M00001.
(4) 3-Phospho-D-glycerate <=> 3-Phospho-D-glyceroyl phosphate. Reaction R01512 (K3U93_10210), as in step 7 of module M00001.
(5) 3-Phospho-D-glyceroyl phosphate <=> D-Glyceraldehyde 3-phosphate. Reaction R01061 (gap), as in step 6 of module M00001.
(6) D-Glyceraldehyde 3-phosphate <=> Glycerone phosphate. Reaction R01015 (tpiA), as in step 5 of module M00001.
(7) Glycerone phosphate + D-Glyceraldehyde 3-phosphate <=> D-Fructose 1,6-bisphosphate. Reaction R01068 (K3U93_00595, fbaA), as in step 4 of module M00001.
(8) D-Fructose 1,6-bisphosphate => D-Fructose 6-phosphate. D-Fructose 1,6-bisphosphate + H2O <=> D-Fructose 6-phosphate + Orthophosphate (R00762, EC 3.1.3.11). Catalysed by fructose-1,6-bisphosphatase II: glpX (K3U93_19035).

Pyruvate oxidation, pyruvate => acetyl-CoA (module M00307, complete in this genome):
(1) Pyruvate + Thiamin diphosphate => 2-(alpha-Hydroxyethyl)thiamine diphosphate. Pyruvate + Thiamin diphosphate <=> 2-(alpha-Hydroxyethyl)thiamine diphosphate + CO2 (R00014, EC 1.2.4.1). Catalysed by pyruvate dehydrogenase E1 component: aceE (K3U93_14855).
(2) 2-(alpha-Hydroxyethyl)thiamine diphosphate + Enzyme N6-(lipoyl)lysine <=> [Dihydrolipoyllysine-residue acetyltransferase] S-acetyldihydrolipoyllysine + Thiamin diphosphate (R03270, EC 1.2.4.1). Catalysed by pyruvate dehydrogenase E1 component: aceE.
(3) [Dihydrolipoyllysine-residue acetyltransferase] S-acetyldihydrolipoyllysine <=> Acetyl-CoA + Enzyme N6-(dihydrolipoyl)lysine. Acetyl-CoA + Enzyme N6-(dihydrolipoyl)lysine <=> CoA + [Dihydrolipoyllysine-residue acetyltransferase] S-acetyldihydrolipoyllysine (R02569, EC 2.3.1.12). Catalysed by pyruvate dehydrogenase E2 component (dihydrolipoyllysine-residue acetyltransferase): sucB (K3U93_14660).
* Alternative to steps 1-3: Pyruvate => Acetyl-CoA. Pyruvate + CoA + NAD+ <=> Acetyl-CoA + CO2 + NADH + H+ (R00209, EC 1.2.1.104). Catalysed by pyruvate dehydrogenase E1 component: aceE; dihydrolipoyl dehydrogenase: lpdA (K3U93_21075); pyruvate dehydrogenase E2 component (dihydrolipoyllysine-residue acetyltransferase): sucB. Alternatively: 2 Reduced ferredoxin + Acetyl-CoA + CO2 + 2 H+ <=> 2 Oxidized ferredoxin + Pyruvate + CoA (R01196, EC 1.2.7.1, 1.2.7.11). Catalysed by 2-oxoglutarate/2-oxoacid ferredoxin oxidoreductase subunit alpha: K3U93_16240; 2-oxoglutarate/2-oxoacid ferredoxin oxidoreductase subunit beta: K3U93_16235; pyruvate-ferredoxin/flavodoxin oxidoreductase: nifJ (K3U93_06370). Alternatively: Pyruvate + CoA + Oxidized flavodoxin <=> Acetyl-CoA + CO2 + Reduced flavodoxin (R10866, EC 1.2.8.1). Catalysed by pyruvate-ferredoxin/flavodoxin oxidoreductase: nifJ.
(4) Enzyme N6-(dihydrolipoyl)lysine <=> Enzyme N6-(lipoyl)lysine. Enzyme N6-(dihydrolipoyl)lysine + NAD+ <=> Enzyme N6-(lipoyl)lysine + NADH + H+ (R07618, EC 1.8.1.4). Catalysed by dihydrolipoyl dehydrogenase: lpdA.

Further reactions:
* alpha-D-Glucose <=> beta-D-Glucose (R01602, EC 5.1.3.3). Catalysed by aldose 1-epimerase: K3U93_02770.
* beta-D-Glucose => beta-D-Glucose 6-phosphate. ATP + beta-D-Glucose <=> ADP + beta-D-Glucose 6-phosphate (R01600, EC 2.7.1.2). Catalysed by glucokinase: K3U93_04115.
* beta-D-Glucose => beta-D-Glucose 6-phosphate. Polyphosphate + beta-D-Glucose <=> Polyphosphate + beta-D-Glucose 6-phosphate (R02187, EC 2.7.1.63). Catalysed by polyphosphate glucokinase: K3U93_08945.
* alpha-D-Glucose 6-phosphate <=> beta-D-Glucose 6-phosphate (R02739, EC 5.3.1.9). Catalysed by glucose-6-phosphate isomerase: pgi.
* alpha-D-Glucose 6-phosphate <=> beta-D-Fructose 6-phosphate (R02740, EC 5.3.1.9). Catalysed by glucose-6-phosphate isomerase: pgi.
* D-Fructose 6-phosphate <=> D-Fructose 1,6-bisphosphate. Diphosphate + D-Fructose 6-phosphate <=> Orthophosphate + D-Fructose 1,6-bisphosphate (R00764, EC 2.7.1.90). Catalysed by ATP-dependent phosphofructokinase / diphosphate-dependent phosphofructokinase: K3U93_07515.
* Pyruvate <=> Phosphoenolpyruvate. ATP + Pyruvate + H2O <=> AMP + Phosphoenolpyruvate + Orthophosphate (R00199, EC 2.7.9.2). Catalysed by pyruvate, water dikinase: ppsA (K3U93_00740).
* Pyruvate <=> Phosphoenolpyruvate. ATP + Pyruvate + Orthophosphate <=> AMP + Phosphoenolpyruvate + Diphosphate (R00206, EC 2.7.9.1). Catalysed by pyruvate, orthophosphate dikinase: K3U93_18865.
* Acetate => Acetyl-CoA. ATP + Acetate + CoA <=> AMP + Diphosphate + Acetyl-CoA (R00235, EC 6.2.1.1). Catalysed by acetyl-CoA synthetase: acs (K3U93_23155).
* Acetaldehyde <=> Acetate. Acetaldehyde + NAD+ + H2O <=> Acetate + NADH + H+ (R00710, EC 1.2.1.3). Catalysed by aldehyde dehydrogenase (NAD+): K3U93_16820, K3U93_18235, K3U93_18725, K3U93_22020, K3U93_01440, K3U93_02000, K3U93_03640.
* Acetaldehyde <=> Acetate. Acetaldehyde + NADP+ + H2O <=> Acetate + NADPH + H+ (R00711, EC 1.2.1.-). Catalysed by aldehyde dehydrogenase: K3U93_21095, K3U93_06440.
* Ethanol <=> Acetaldehyde. Ethanol + NADP+ <=> Acetaldehyde + NADPH + H+ (R00746, EC 1.1.1.2). Catalysed by alcohol dehydrogenase (NADP+): K3U93_07350.
* Ethanol <=> Acetaldehyde. Ethanol + NAD+ <=> Acetaldehyde + NADH + H+ (R00754, EC 1.1.1.1). Catalysed by S-(hydroxymethyl)glutathione dehydrogenase / alcohol dehydrogenase: K3U93_22055; alcohol dehydrogenase, propanol-preferring: K3U93_06430, K3U93_12655.
* D-Glucose 1-phosphate <=> alpha-D-Glucose 6-phosphate (R00959, EC 5.4.2.2). Catalysed by phosphoglucomutase: pgm (K3U93_07135).

Modules complete in this genome:
* Glycolysis, core module involving three-carbon compounds (M00002)
* Gluconeogenesis, oxaloacetate => fructose-6P (M00003)
* Glycolysis (Embden-Meyerhof pathway), glucose => pyruvate (M00001)
* Pyruvate oxidation, pyruvate => acetyl-CoA (M00307)
